UDP-alpha-D-glucuronate biosynthesis in Heliornis fulica

Class: Nucleotide-sugar biosynthesis. Proteins placed by automatic annotation (unreviewed entries).

Sub-pathway: UDP-alpha-D-glucuronate from UDP-alpha-D-glucose
Step 1 of 1: UDP-glucose 6-dehydrogenase (EC 1.1.1.22). Genes: Ugdh (HELFUL_R05952, A0A7L2BE10)
  UDP-alpha-D-glucose + 2 NAD(+) + H2O = UDP-alpha-D-glucuronate + 2 NADH + 3 H(+) [RHEA:23596]
